Riboflavin metabolism - Amphimedon queenslandica (sponge)
KEGG pathway aqu00740
Organism: Amphimedon queenslandica (sponge) (Eukaryotes > Animals > other Metazoa > Poriferans)
The steps and any description are KEGG's general ones. This genome's genes are matched to them by orthology.
Class: Metabolism > Metabolism of cofactors and vitamins

[Reactions]
- 2,5-Diamino-6-(5-phospho-D-ribosylamino)pyrimidin-4(3H)-one => 5-Amino-6-(5'-phosphoribosylamino)uracil. 2,5-Diamino-6-(5-phospho-D-ribosylamino)pyrimidin-4(3H)-one + H2O <=> 5-Amino-6-(5'-phosphoribosylamino)uracil + Ammonia (R03459, EC 3.5.4.26). Catalysed by diaminohydroxyphosphoribosylaminopyrimidine deaminase / 5-amino-6-(5-phosphoribosylamino)uracil reductase: 109582755.
- 5-Amino-6-(5'-phosphoribosylamino)uracil => 5-Amino-6-(5'-phospho-D-ribitylamino)uracil. 5-Amino-6-(5'-phospho-D-ribitylamino)uracil + NADP+ <=> 5-Amino-6-(5'-phosphoribosylamino)uracil + NADPH + H+ (R03458, EC 1.1.1.193). Catalysed by diaminohydroxyphosphoribosylaminopyrimidine deaminase / 5-amino-6-(5-phosphoribosylamino)uracil reductase: 109582755.
- Riboflavin => FMN. ATP + Riboflavin <=> ADP + FMN (R00549, EC 2.7.1.26). Catalysed by riboflavin kinase: 100639978.
- FMN => FAD. ATP + FMN <=> Diphosphate + FAD (R00161, EC 2.7.7.2). Catalysed by FAD synthetase: 100640191.
- FMN => Riboflavin. FMN + H2O <=> Riboflavin + Orthophosphate (R00548, EC 3.1.3.2). Catalysed by tartrate-resistant acid phosphatase type 5: 100636279; low molecular weight phosphotyrosine protein phosphatase: 100635915; lysosomal acid phosphatase: 100635009, 105313542.
